Predicted complex CHRNB4-TIGD6
Organism: Homo sapiens
Complex Portal accession: CPX-16214

Components:
1. CHRNB4 (Neuronal acetylcholine receptor subunit beta-4, UniProt P30926)
2. TIGD6 (Tigger transposable element-derived protein 6, UniProt Q17RP2)

hu.MAP: huMAP3_05046.1
Evidence: machine learning method evidence used in automatic assertion (ECO:0008004)